A KEGG organism pathway
Organism: Hyphomonas neptunium (Prokaryotes > Bacteria > Alphaproteobacteria > Hyphomonas)
Genes are placed on KEGG's reference pathway by orthology. The organism may not use every step.

Reactions:
- Anthraniloyl-CoA => 2-Methylquinolin-4-ol. Anthraniloyl-CoA + 2 Malonyl-CoA <=> 2-Methylquinolin-4-ol + 3 CO2 + 3 CoA (R12049, EC 2.3.1.-). Catalysed by acyl carrier protein: acpP1 (HNE_1591), acpP3 (HNE_2157).
- O-Phospho-L-serine => N-[(2S)-2-Amino-2-carboxyethyl]-L-glutamate. O-Phospho-L-serine + L-Glutamate <=> N-[(2S)-2-Amino-2-carboxyethyl]-L-glutamate + Orthophosphate (R11705, EC 2.5.1.140). Catalysed by N-(2-amino-2-carboxyethyl)-L-glutamate synthase: HNE_1409.

This pathway is Biosynthesis of various antibiotics - Hyphomonas neptunium.
KEGG pathway hne00998
Class: Metabolism > Biosynthesis of other secondary metabolites
